Oxidative phosphorylation in Bradyrhizobium rifense

Class: Energy metabolism. Proteins placed by automatic annotation (unreviewed entries).

Member: cytochrome-c oxidase (EC 7.1.1.9). Genes: ctaD (FXB40_43040, A0A5D3K028), ctaD (FXB40_41415, A0A5D3K391), ccoN (FXB40_28485, A0A5D3K756), ctaD (FXB40_36655, A0A5D3K794), ctaD (FXB40_05600, A0A5D3KYL7), ctaD (FXB40_00585, A0A5D3L1Y7)
  4 Fe(II)-[cytochrome c] + O2 + 8 H(+)(in) = 4 Fe(III)-[cytochrome c] + 2 H2O + 4 H(+)(out) [RHEA:11436]
Other members. Genes: ccoP (FXB40_28470, A0A5D3KAR6)
